AGORA2 Escherichia coli Mt1B1: Glycerophospholipid metabolism (part 2 of 2)
Organism: Escherichia coli Mt1B1
190 reactions and 31 genes.

- CTP + H+ + 1,2-dianteisoheptadecanoyl-sn-glycerol 3-phosphate (14-methyl-hexadecanoyl, anteiso-C17) → CDP-1,2-dianteisoheptadecanoylglycerol (14-methyl-hexadecanoyl, anteiso-C17) + Diphosphate in the cytosol. anteisoheptadecanoyl-phosphatidate cytidylyltransferase (EC 2.7.7.41), encoded by Escherichia_coli_Mt1B1__.RAST.CDS.4671 or Escherichia_coli_Mt1B1__.RAST.CDS.4670. MetaNetX MNXR80502.
- CDP-1,2-dianteisoheptadecanoylglycerol (14-methyl-hexadecanoyl, anteiso-C17) + Glycerol 3-phosphate → CMP + H+ + Phosphatidylglycerophosphate (14-methyl-hexadecanoyl, anteiso-C17) in the cytosol. anteisoheptadecanoyl-CDPdiacylglycerolsn-glycerol-3-phosphate 3-phosphatidyltransferase (EC 2.7.8.5), encoded by Escherichia_coli_Mt1B1__.RAST.CDS.2821. MetaNetX MNXR28717.
- H2O + Phosphatidylglycerophosphate (14-methyl-hexadecanoyl, anteiso-C17) → Phosphatidylglycerol (14-methyl-hexadecanoyl, anteiso-C17) + phosphate in the cytosol. anteisoheptadecanoyl-Phosphatidylglycerophosphate phosphohydrolase (EC 3.1.3.27), encoded by Escherichia_coli_Mt1B1__.RAST.CDS.4372 or Escherichia_coli_Mt1B1__.RAST.CDS.3401. MetaNetX MNXR28723.
- CDP-1,2-dianteisoheptadecanoylglycerol (14-methyl-hexadecanoyl, anteiso-C17) + L-serine → CMP + H+ + Phosphatidylserine (14-methyl-hexadecanoyl, anteiso-C17) in the cytosol. anteisoheptadecanoyl-CDPdiacylglycerol-serine O-phosphatidyltransferase (EC 2.7.8.8), encoded by Escherichia_coli_Mt1B1__.RAST.CDS.2110. MetaNetX MNXR28684.
- H+ + Phosphatidylserine (14-methyl-hexadecanoyl, anteiso-C17) → CO2 + Phosphatidylethanolamine (14-methyl-hexadecanoyl, anteiso-C17) in the cytosol. anteisoheptadecanoyl-phosphatidylserine decarboxylase (EC 4.1.1.65), encoded by Escherichia_coli_Mt1B1__.RAST.CDS.153. MetaNetX MNXR28690.
- Glycerol 3-phosphate + H+ + fa1coa,Iso-C14:0 CoA Isotetradecanoyl-CoA → 1-isotetradecanoyl-sn-glycerol 3-phosphate (12-methyl-tridecanoyl, iso-C14) + CoA in the cytosol. isotetradecanoyl-glycerol-3-phosphate O-acyltransferase (EC 2.3.1.15), encoded by Escherichia_coli_Mt1B1__.RAST.CDS.381 or (Escherichia_coli_Mt1B1__.RAST.CDS.3647 and Escherichia_coli_Mt1B1__.RAST.CDS.1394). MetaNetX MNXR28664.
- 1-isotetradecanoyl-sn-glycerol 3-phosphate (12-methyl-tridecanoyl, iso-C14) + fa1coa,Iso-C14:0 CoA Isotetradecanoyl-CoA → CoA + H+ + 1,2-diisotetradecanoyl-sn-glycerol 3-phosphate (12-methyl-tridecanoyl, iso-C14) in the cytosol. isotetradecanoyl-1-acylglycerol-3-phosphate O-acyltransferase (EC 2.3.1.51), encoded by Escherichia_coli_Mt1B1__.RAST.CDS.1443. MetaNetX MNXR28673.
- CTP + H+ + 1,2-diisotetradecanoyl-sn-glycerol 3-phosphate (12-methyl-tridecanoyl, iso-C14) → CDP-1,2-diisotetradecanoylglycerol (12-methyl-tridecanoyl, iso-C14) + Diphosphate in the cytosol. isotetradecanoyl-phosphatidate cytidylyltransferase (EC 2.7.7.41), encoded by Escherichia_coli_Mt1B1__.RAST.CDS.4671 or Escherichia_coli_Mt1B1__.RAST.CDS.4670. MetaNetX MNXR80503.
- CDP-1,2-diisotetradecanoylglycerol (12-methyl-tridecanoyl, iso-C14) + Glycerol 3-phosphate → CMP + H+ + Phosphatidylglycerophosphate (12-methyltridecanoyl, iso-C14) in the cytosol. isotetradecanoyl-CDPdiacylglycerolsn-glycerol-3-phosphate 3-phosphatidyltransferase (EC 2.7.8.5), encoded by Escherichia_coli_Mt1B1__.RAST.CDS.2821. MetaNetX MNXR28718.
- H2O + Phosphatidylglycerophosphate (12-methyltridecanoyl, iso-C14) → Phosphatidylglycerol (12-methyltridecanoyl, iso-C14) + phosphate in the cytosol. isotetradecanoyl-Phosphatidylglycerophosphate phosphohydrolase (EC 3.1.3.27), encoded by Escherichia_coli_Mt1B1__.RAST.CDS.4372 or Escherichia_coli_Mt1B1__.RAST.CDS.3401. MetaNetX MNXR28724.
- CDP-1,2-diisotetradecanoylglycerol (12-methyl-tridecanoyl, iso-C14) + L-serine → CMP + H+ + Phosphatidylserine (12-methyl-tridecanoyl, iso-C14) in the cytosol. isotetradecanoyl-CDPdiacylglycerol-serine O-phosphatidyltransferase (EC 2.7.8.8), encoded by Escherichia_coli_Mt1B1__.RAST.CDS.2110. MetaNetX MNXR28685.
- H+ + Phosphatidylserine (12-methyl-tridecanoyl, iso-C14) → CO2 + Phosphatidylethanolamine (12-methyl-tridecanoyl, iso-C14) in the cytosol. isotetradecanoyl-phosphatidylserine decarboxylase (EC 4.1.1.65), encoded by Escherichia_coli_Mt1B1__.RAST.CDS.153. MetaNetX MNXR28691.
- Glycerol 3-phosphate + H+ + fa3coa,Iso-C15:0 CoA Isopentadecanoyl-CoA → 1-isopentadecanoyl-sn-glycerol 3-phosphate (13-methyl-tetradecanoyl, iso-C15) + CoA in the cytosol. isopentadecanoyl-glycerol-3-phosphate O-acyltransferase (EC 2.3.1.15), encoded by Escherichia_coli_Mt1B1__.RAST.CDS.381 or (Escherichia_coli_Mt1B1__.RAST.CDS.1394 and Escherichia_coli_Mt1B1__.RAST.CDS.3647). MetaNetX MNXR28665.
- 1-isopentadecanoyl-sn-glycerol 3-phosphate (13-methyl-tetradecanoyl, iso-C15) + fa3coa,Iso-C15:0 CoA Isopentadecanoyl-CoA → CoA + H+ + 1,2-diisopentadecanoyl-sn-glycerol 3-phosphate (13-methyl-tetradecanoyl, iso-C15) in the cytosol. isopentadecanoyl-1-acylglycerol-3-phosphate O-acyltransferase (EC 2.3.1.51), encoded by Escherichia_coli_Mt1B1__.RAST.CDS.1443. MetaNetX MNXR28674.
- CTP + H+ + 1,2-diisopentadecanoyl-sn-glycerol 3-phosphate (13-methyl-tetradecanoyl, iso-C15) → CDP-1,2-diisopentadecanoylglycerol (13-methyl-tetradecanoyl, iso-C15) + Diphosphate in the cytosol. isopentadecanoyl-phosphatidate cytidylyltransferase (EC 2.7.7.41), encoded by Escherichia_coli_Mt1B1__.RAST.CDS.4671 or Escherichia_coli_Mt1B1__.RAST.CDS.4670. MetaNetX MNXR80504.
- CDP-1,2-diisopentadecanoylglycerol (13-methyl-tetradecanoyl, iso-C15) + Glycerol 3-phosphate → CMP + H+ + Phosphatidylglycerophosphate (13-methyltetradecanoyl, iso-C15) in the cytosol. isopentadecanoyl-CDPdiacylglycerolsn-glycerol-3-phosphate 3-phosphatidyltransferase (EC 2.7.8.5), encoded by Escherichia_coli_Mt1B1__.RAST.CDS.2821. MetaNetX MNXR28719.
- H2O + Phosphatidylglycerophosphate (13-methyltetradecanoyl, iso-C15) → Phosphatidylglycerol (13-methyltetradecanoyl, iso-C15) + phosphate in the cytosol. isopentadecanoyl-Phosphatidylglycerophosphate phosphohydrolase (EC 3.1.3.27), encoded by Escherichia_coli_Mt1B1__.RAST.CDS.4372 or Escherichia_coli_Mt1B1__.RAST.CDS.3401. MetaNetX MNXR28725.
- CDP-1,2-diisopentadecanoylglycerol (13-methyl-tetradecanoyl, iso-C15) + L-serine → CMP + H+ + Phosphatidylserine (13-methyl-tetradecanoyl, iso-C15) in the cytosol. isopentadecanoyl-CDPdiacylglycerol-serine O-phosphatidyltransferase (EC 2.7.8.8), encoded by Escherichia_coli_Mt1B1__.RAST.CDS.2110. MetaNetX MNXR28686.
- H+ + Phosphatidylserine (13-methyl-tetradecanoyl, iso-C15) → CO2 + Phosphatidylethanolamine (13-methyl-tetradecanoyl, iso-C15) in the cytosol. isopentadecanoyl-phosphatidylserine decarboxylase (EC 4.1.1.65), encoded by Escherichia_coli_Mt1B1__.RAST.CDS.153. MetaNetX MNXR28692.
- Glycerol 3-phosphate + H+ + fa6coa,Iso-C16:0 CoA Isohexadecanoyl-CoA → 1-isohexadecanoyl-sn-glycerol 3-phosphate (14-methyl-pentadecanoyl, iso-C16) + CoA in the cytosol. isohexadecanoyl-glycerol-3-phosphate O-acyltransferase (EC 2.3.1.15), encoded by Escherichia_coli_Mt1B1__.RAST.CDS.381 or (Escherichia_coli_Mt1B1__.RAST.CDS.3647 and Escherichia_coli_Mt1B1__.RAST.CDS.1394). MetaNetX MNXR28667.
- 1-isohexadecanoyl-sn-glycerol 3-phosphate (14-methyl-pentadecanoyl, iso-C16) + fa6coa,Iso-C16:0 CoA Isohexadecanoyl-CoA → CoA + H+ + 1,2-diisohexadecanoyl-sn-glycerol 3-phosphate (14-methyl-pentadecanoyl, iso-C16) in the cytosol. isohexadecanoyl-1-acylglycerol-3-phosphate O-acyltransferase (EC 2.3.1.51), encoded by Escherichia_coli_Mt1B1__.RAST.CDS.1443. MetaNetX MNXR28676.
- CTP + H+ + 1,2-diisohexadecanoyl-sn-glycerol 3-phosphate (14-methyl-pentadecanoyl, iso-C16) → CDP-1,2-diisohexadecanoylglycerol (14-methyl-pentadecanoyl, iso-C16) + Diphosphate in the cytosol. isohexadecanoyl-phosphatidate cytidylyltransferase (EC 2.7.7.41), encoded by Escherichia_coli_Mt1B1__.RAST.CDS.4670 or Escherichia_coli_Mt1B1__.RAST.CDS.4671. MetaNetX MNXR80506.
- CDP-1,2-diisohexadecanoylglycerol (14-methyl-pentadecanoyl, iso-C16) + Glycerol 3-phosphate → CMP + H+ + Phosphatidylglycerophosphate (14-methylpentadecanoyl, iso-C16) in the cytosol. isohexadecanoyl-CDPdiacylglycerolsn-glycerol-3-phosphate 3-phosphatidyltransferase (EC 2.7.8.5), encoded by Escherichia_coli_Mt1B1__.RAST.CDS.2821. MetaNetX MNXR28721.
- H2O + Phosphatidylglycerophosphate (14-methylpentadecanoyl, iso-C16) → Phosphatidylglycerol (14-methylpentadecanoyl, iso-C16) + phosphate in the cytosol. isohexadecanoyl-Phosphatidylglycerophosphate phosphohydrolase (EC 3.1.3.27), encoded by Escherichia_coli_Mt1B1__.RAST.CDS.4372 or Escherichia_coli_Mt1B1__.RAST.CDS.3401. MetaNetX MNXR28727.
- CDP-1,2-diisohexadecanoylglycerol (14-methyl-pentadecanoyl, iso-C16) + L-serine → CMP + H+ + Phosphatidylserine (14-methyl-pentadecanoyl, iso-C16) in the cytosol. isohexadecanoyl-CDPdiacylglycerol-serine O-phosphatidyltransferase (EC 2.7.8.8), encoded by Escherichia_coli_Mt1B1__.RAST.CDS.2110. MetaNetX MNXR28688.
- H+ + Phosphatidylserine (14-methyl-pentadecanoyl, iso-C16) → CO2 + Phosphatidylethanolamine (14-methyl-pentadecanoyl, iso-C16) in the cytosol. isohexadecanoyl-phosphatidylserine decarboxylase (EC 4.1.1.65), encoded by Escherichia_coli_Mt1B1__.RAST.CDS.153. MetaNetX MNXR28694.
- Glycerol 3-phosphate + fa11coa, Iso-C17:0 CoA Isoheptadecanoyl-CoA → 1-isoheptadecanoyl-sn-glycerol 3-phosphate (15-methyl-hexadecanoyl, iso-C17) + CoA in the cytosol. isoheptadecanoyl-glycerol-3-phosphate O-acyltransferase (EC 2.3.1.15), encoded by Escherichia_coli_Mt1B1__.RAST.CDS.381 or (Escherichia_coli_Mt1B1__.RAST.CDS.1394 and Escherichia_coli_Mt1B1__.RAST.CDS.3647). MetaNetX MNXR28662.
- 1-isoheptadecanoyl-sn-glycerol 3-phosphate (15-methyl-hexadecanoyl, iso-C17) + fa11coa, Iso-C17:0 CoA Isoheptadecanoyl-CoA → CoA + 1,2-diisoheptadecanoyl-sn-glycerol 3-phosphate (15-methyl-hexadecanoyl, iso-C17) in the cytosol. isoheptadecanoyl-1-acylglycerol-3-phosphate O-acyltransferase (EC 2.3.1.51), encoded by Escherichia_coli_Mt1B1__.RAST.CDS.1443. MetaNetX MNXR28672.
- CTP + H+ + 1,2-diisoheptadecanoyl-sn-glycerol 3-phosphate (15-methyl-hexadecanoyl, iso-C17) → CDP-1,2-diisoheptadecanoylglycerol (15-methyl-hexadecanoyl, iso-C17) + Diphosphate in the cytosol. isoheptadecanoyl-phosphatidate cytidylyltransferase (EC 2.7.7.41), encoded by Escherichia_coli_Mt1B1__.RAST.CDS.4670 or Escherichia_coli_Mt1B1__.RAST.CDS.4671. MetaNetX MNXR80501.
- CDP-1,2-diisoheptadecanoylglycerol (15-methyl-hexadecanoyl, iso-C17) + Glycerol 3-phosphate → CMP + H+ + Phosphatidylglycerophosphate (15-methyl-hexadecanoyl, iso-C17) in the cytosol. isoheptadecanoyl-CDPdiacylglycerolsn-glycerol-3-phosphate 3-phosphatidyltransferase (EC 2.7.8.5), encoded by Escherichia_coli_Mt1B1__.RAST.CDS.2821. MetaNetX MNXR28716.
- H2O + Phosphatidylglycerophosphate (15-methyl-hexadecanoyl, iso-C17) → Phosphatidylglycerol (15-methyl-hexadecanoyl, iso-C17) + phosphate in the cytosol. isoheptadecanoyl-Phosphatidylglycerophosphate phosphohydrolase (EC 3.1.3.27), encoded by Escherichia_coli_Mt1B1__.RAST.CDS.4372 or Escherichia_coli_Mt1B1__.RAST.CDS.3401. MetaNetX MNXR28722.
- CDP-1,2-diisoheptadecanoylglycerol (15-methyl-hexadecanoyl, iso-C17) + L-serine → CMP + H+ + Phosphatidylserine (15-methyl-hexadecanoyl, iso-C17) in the cytosol. isoheptadecanoyl-CDPdiacylglycerol-serine O-phosphatidyltransferase (EC 2.7.8.8), encoded by Escherichia_coli_Mt1B1__.RAST.CDS.2110. MetaNetX MNXR28683.
- H+ + Phosphatidylserine (15-methyl-hexadecanoyl, iso-C17) → CO2 + Phosphatidylethanolamine (15-methyl-hexadecanoyl, iso-C17) in the cytosol. isoheptadecanoyl-phosphatidylserine decarboxylase (EC 4.1.1.65), encoded by Escherichia_coli_Mt1B1__.RAST.CDS.153. MetaNetX MNXR28689.
- CTP + Glycerol 3-phosphate + H+ → CDPglycerol + Diphosphate in the cytosol. glycerol-3-phosphate cytidylyltransferase (EC 2.7.7.39), encoded by Escherichia_coli_Mt1B1__.RAST.CDS.4583. MetaNetX MNXR99874.
- Glycerol 3-phosphate + NAD+ ⇌ Dihydroxyacetone phosphate + H+ + NADH in the cytosol. Glycerol-3-Phosphate Dehydrogenase (NAD) (EC 1.1.1.94), encoded by Escherichia_coli_Mt1B1__.RAST.CDS.835. MetaNetX MNXR2438.
- Dihydroxyacetone phosphate + H2O → glycerone + phosphate in the cytosol. Alkaline Phosphatase (EC 3.1.3.1), encoded by Escherichia_coli_Mt1B1__.RAST.CDS.4408. MetaNetX MNXR662.
- Glycerol 3-phosphate + NADP+ → Dihydroxyacetone phosphate + H+ + NADPH in the cytosol. glycerol-3-phosphate dehydrogenase (NADP) (EC 1.1.1.94), encoded by Escherichia_coli_Mt1B1__.RAST.CDS.835. Rhea 11099; KEGG R00844; MetaNetX MNXR99877.
- Glycerol 3-phosphate + Ubiquinone-8 → Dihydroxyacetone phosphate + Ubiquinol-8 in the cytosol. glycerol-3-phosphate dehydrogenase (ubiquinone-8) (EC 1.1.99.5), encoded by Escherichia_coli_Mt1B1__.RAST.CDS.1041 or (Escherichia_coli_Mt1B1__.RAST.CDS.2422 and Escherichia_coli_Mt1B1__.RAST.CDS.2421). MetaNetX MNXR69074.
- Glycerol 3-phosphate + Menaquinone 8 → Dihydroxyacetone phosphate + Menaquinol 8 in the cytosol. glycerol-3-phosphate dehydrogenase (menaquinone-8) (EC 1.1.99.5), encoded by Escherichia_coli_Mt1B1__.RAST.CDS.1041 or (Escherichia_coli_Mt1B1__.RAST.CDS.2422 and Escherichia_coli_Mt1B1__.RAST.CDS.2421). MetaNetX MNXR26706.
- 2-Demethylmenaquinone 8 + Glycerol 3-phosphate → 2-Demethylmenaquinol 8 + Dihydroxyacetone phosphate in the cytosol. glycerol-3-phosphate dehydrogenase (demethylmenaquinone-8) (EC 1.1.99.5), encoded by Escherichia_coli_Mt1B1__.RAST.CDS.1041 or (Escherichia_coli_Mt1B1__.RAST.CDS.2422 and Escherichia_coli_Mt1B1__.RAST.CDS.2421). MetaNetX MNXR69075.
- FAD + Glycerol 3-phosphate → Dihydroxyacetone phosphate + FADH2 in the cytosol. glycerol 3 phosphate dehydrogenase FAD irreversible, encoded by Escherichia_coli_Mt1B1__.RAST.CDS.2421 or Escherichia_coli_Mt1B1__.RAST.CDS.1041 or Escherichia_coli_Mt1B1__.RAST.CDS.2422.
- CDP-1,2-ditetradecanoylglycerol + L-serine → CMP + H+ + phosphatidylserine (ditetradecanoyl, n-C14:0) in the cytosol. Phosphatidylserine syntase (n-C14:0) (EC 2.7.8.8), encoded by Escherichia_coli_Mt1B1__.RAST.CDS.2110. MetaNetX MNXR69813.
- H+ + phosphatidylserine (ditetradecanoyl, n-C14:0) → CO2 + phosphatidylethanolamine (ditetradecanoyl, n-C14:0) in the cytosol. Phosphatidylserine decarboxylase (n-C14:0) (EC 4.1.1.65), encoded by Escherichia_coli_Mt1B1__.RAST.CDS.153. MetaNetX MNXR69802.
- 1,2-Diacyl-sn-glycerol (didodecanoyl, n-C12:0) + ATP → ADP + H+ + 1,2-didodecanoyl-sn-glycerol 3-phosphate in the cytosol. diacylglycerol kinase (n-C12:0) (EC 2.7.1.107), encoded by Escherichia_coli_Mt1B1__.RAST.CDS.380. MetaNetX MNXR94179.
- 1,2-Diacyl-sn-glycerol (ditetradecanoyl, n-C14:0) + ATP → ADP + H+ + 1,2-ditetradecanoyl-sn-glycerol 3-phosphate in the cytosol. diacylglycerol kinase (n-C14:0) (EC 2.7.1.107), encoded by Escherichia_coli_Mt1B1__.RAST.CDS.380. MetaNetX MNXR94180.
- 1,2-Diacyl-sn-glycerol (ditetradec-7-enoyl, n-C14:1) + ATP → ADP + H+ + 1,2-ditetradec-7-enoyl-sn-glycerol 3-phosphate in the cytosol. diacylglycerol kinase (n-C14:1) (EC 2.7.1.107), encoded by Escherichia_coli_Mt1B1__.RAST.CDS.380. MetaNetX MNXR94181.
- 1,2-Diacyl-sn-glycerol (dihexadecanoyl, n-C16:0) + ATP → ADP + H+ + 1,2-dihexadecanoyl-sn-glycerol 3-phosphate in the cytosol. diacylglycerol kinase (n-C16:0) (EC 2.7.1.107), encoded by Escherichia_coli_Mt1B1__.RAST.CDS.380. MetaNetX MNXR82117.
- 1,2-Diacyl-sn-glycerol (dihexadec-9-enoyl, n-C16:1) + ATP → ADP + H+ + 1,2-dihexadec-9-enoyl-sn-glycerol 3-phosphate in the cytosol. diacylglycerol kinase (n-C16:1) (EC 2.7.1.107), encoded by Escherichia_coli_Mt1B1__.RAST.CDS.380. MetaNetX MNXR94182.
- 1,2-Diacyl-sn-glycerol (dioctadecanoyl, n-C18:0) + ATP → ADP + H+ + 1,2-dioctadecanoyl-sn-glycerol 3-phosphate in the cytosol. diacylglycerol kinase (n-C18:0) (EC 2.7.1.107), encoded by Escherichia_coli_Mt1B1__.RAST.CDS.380. MetaNetX MNXR94183.
- 1,2-Diacyl-sn-glycerol (dioctadec-11-enoyl, n-C18:1) + ATP → ADP + H+ + 1,2-dioctadec-11-enoyl-sn-glycerol 3-phosphate in the cytosol. diacylglycerol kinase (n-C18:1) (EC 2.7.1.107), encoded by Escherichia_coli_Mt1B1__.RAST.CDS.380. MetaNetX MNXR94184.
- sn-Glycero-3-phosphocholine + H2O → Choline + Glycerol 3-phosphate + H+ in the cytosol. Glycerophosphodiester Phosphodiesterase (Glycerophosphocholine) (EC 3.1.4.2, 3.1.4.46), encoded by Escherichia_coli_Mt1B1__.RAST.CDS.1012 or Escherichia_coli_Mt1B1__.RAST.CDS.2424. Rhea 16064; KEGG R01030; MetaNetX MNXR100410.
- 1,2-Dianteisoheptadecanoyl-sn-glycerol + ATP → ADP + H+ + 1,2-dianteisoheptadecanoyl-sn-glycerol 3-phosphate (14-methyl-hexadecanoyl, anteiso-C17) in the cytosol. anteisoheptadecanoyl-Diacylglycerol kinase (EC 2.7.1.107), encoded by Escherichia_coli_Mt1B1__.RAST.CDS.380. MetaNetX MNXR28711.
- 1,2-Dianteisopentadecanoyl-sn-glycerol + ATP → ADP + H+ + 1,2-dianteisopentadecanoyl-sn-glycerol 3-phosphate (12-methyl-tetradecanoyl, anteiso-C15) in the cytosol. anteisopentadecanoyl-Diacylglycerol kinase (EC 2.7.1.107), encoded by Escherichia_coli_Mt1B1__.RAST.CDS.380. MetaNetX MNXR28714.
- 1,2-Diisoheptadecanoyl-sn-glycerol + ATP → ADP + H+ + 1,2-diisoheptadecanoyl-sn-glycerol 3-phosphate (15-methyl-hexadecanoyl, iso-C17) in the cytosol. isoheptadecanoyl-Diacylglycerol kinase (EC 2.7.1.107), encoded by Escherichia_coli_Mt1B1__.RAST.CDS.380. MetaNetX MNXR28710.
- 1,2-Diisohexadecanoyl-sn-glycerol + ATP → ADP + H+ + 1,2-diisohexadecanoyl-sn-glycerol 3-phosphate (14-methyl-pentadecanoyl, iso-C16) in the cytosol. isohexadecanoyl-Diacylglycerol kinase (EC 2.7.1.107), encoded by Escherichia_coli_Mt1B1__.RAST.CDS.380. MetaNetX MNXR28715.
- 1,2-Diisopentadecanoyl-sn-glycerol + ATP → ADP + H+ + 1,2-diisopentadecanoyl-sn-glycerol 3-phosphate (13-methyl-tetradecanoyl, iso-C15) in the cytosol. isopentadecanoyl-Diacylglycerol kinase (EC 2.7.1.107), encoded by Escherichia_coli_Mt1B1__.RAST.CDS.380. MetaNetX MNXR28713.
- 1,2-Diisotetradecanoyl-sn-glycerol + ATP → ADP + H+ + 1,2-diisotetradecanoyl-sn-glycerol 3-phosphate (12-methyl-tridecanoyl, iso-C14) in the cytosol. isotetradecanoyl-Diacylglycerol kinase (EC 2.7.1.107), encoded by Escherichia_coli_Mt1B1__.RAST.CDS.380. MetaNetX MNXR28712.
- 1-Acyl-sn-glycero-3-phosphoethanolamine (n-C12:0) + H2O → laurate + sn-Glycero-3-phosphoethanolamine + H+ in the cytosol. Lysophospholipase L1 (2-acylglycerophosphoethanolamine, n-C12:0) (EC 3.1.1.5), encoded by Escherichia_coli_Mt1B1__.RAST.CDS.624. MetaNetX MNXR94194.
- sn-Glycero-3-phosphoethanolamine + H2O → Ethanolamine + Glycerol 3-phosphate + H+ in the cytosol. Glycerophosphodiester phosphodiesterase (Glycerophosphoethanolamine) (EC 3.1.4.46), encoded by Escherichia_coli_Mt1B1__.RAST.CDS.1012 or Escherichia_coli_Mt1B1__.RAST.CDS.2424. MetaNetX MNXR2803.
- 1-Acyl-sn-glycero-3-phosphoethanolamine (n-C14:0) + H2O → sn-Glycero-3-phosphoethanolamine + H+ + tetradecanoate (n-C14:0) in the cytosol. Lysophospholipase L1 (2-acylglycerophosphoethanolamine, n-C14:0) (EC 3.1.1.5), encoded by Escherichia_coli_Mt1B1__.RAST.CDS.624. MetaNetX MNXR3277.
- 1-Acyl-sn-glycero-3-phosphoethanolamine (n-C14:1) + H2O → sn-Glycero-3-phosphoethanolamine + H+ + tetradecenoate (n-C14:1) in the cytosol. Lysophospholipase L1 (2-acylglycerophosphoethanolamine, n-C14:1) (EC 3.1.1.5), encoded by Escherichia_coli_Mt1B1__.RAST.CDS.624. MetaNetX MNXR94195.
- 1-Acyl-sn-glycero-3-phosphoethanolamine (n-C16:0) + H2O → sn-Glycero-3-phosphoethanolamine + H+ + Hexadecanoate (n-C16:0) in the cytosol. Lysophospholipase L1 (2-acylglycerophosphoethanolamine, n-C16:0) (EC 3.1.1.5), encoded by Escherichia_coli_Mt1B1__.RAST.CDS.624. MetaNetX MNXR3279.
- 1-Acyl-sn-glycero-3-phosphoethanolamine (n-C16:1) + H2O → sn-Glycero-3-phosphoethanolamine + H+ + Hexadecenoate (n-C16:1) in the cytosol. Lysophospholipase L1 (2-acylglycerophosphoethanolamine, n-C16:1) (EC 3.1.1.5), encoded by Escherichia_coli_Mt1B1__.RAST.CDS.624. MetaNetX MNXR94196.
- 1-Acyl-sn-glycero-3-phosphoethanolamine (n-C18:0) + H2O → sn-Glycero-3-phosphoethanolamine + H+ + octadecanoate (n-C18:0) in the cytosol. Lysophospholipase L1 (2-acylglycerophosphoethanolamine, n-C18:0) (EC 3.1.1.5), encoded by Escherichia_coli_Mt1B1__.RAST.CDS.624. MetaNetX MNXR80382.
- 1-Acyl-sn-glycero-3-phosphoethanolamine (n-C18:1) + H2O → sn-Glycero-3-phosphoethanolamine + H+ + octadecenoate (n-C18:1) in the cytosol. Lysophospholipase L1 (2-acylglycerophosphoethanolamine, n-C18:1) (EC 3.1.1.5), encoded by Escherichia_coli_Mt1B1__.RAST.CDS.624. MetaNetX MNXR80383.
- 1-Acyl-sn-glycero-3-phosphoglycerol (n-C12:0) + H2O → laurate + Glycerophosphoglycerol + H+ in the cytosol. Lysophospholipase L1 (2-acylglycerophosphoglycerol, n-C12:0) (EC 3.1.1.5), encoded by Escherichia_coli_Mt1B1__.RAST.CDS.624. MetaNetX MNXR94197.
- Glycerophosphoglycerol + H2O → Glycerol 3-phosphate + Glycerol + H+ in the cytosol. Glycerophosphodiester phosphodiesterase (Glycerophosphoglycerol) (EC 3.1.4.46), encoded by Escherichia_coli_Mt1B1__.RAST.CDS.1012 or Escherichia_coli_Mt1B1__.RAST.CDS.2424. MetaNetX MNXR69183.
- 1-Acyl-sn-glycero-3-phosphoglycerol (n-C14:0) + H2O → Glycerophosphoglycerol + H+ + tetradecanoate (n-C14:0) in the cytosol. Lysophospholipase L1 (2-acylglycerophosphoglycerol, n-C14:0) (EC 3.1.1.5), encoded by Escherichia_coli_Mt1B1__.RAST.CDS.624. MetaNetX MNXR94198.
- 1-Acyl-sn-glycero-3-phosphoglycerol (n-C14:1) + H2O → Glycerophosphoglycerol + H+ + tetradecenoate (n-C14:1) in the cytosol. Lysophospholipase L1 (2-acylglycerophosphoglycerol, n-C14:1) (EC 3.1.1.5), encoded by Escherichia_coli_Mt1B1__.RAST.CDS.624. MetaNetX MNXR94199.
- 1-Acyl-sn-glycero-3-phosphoglycerol (n-C16:0) + H2O → Glycerophosphoglycerol + H+ + Hexadecanoate (n-C16:0) in the cytosol. Lysophospholipase L1 (2-acylglycerophosphoglycerol, n-C16:0) (EC 3.1.1.5), encoded by Escherichia_coli_Mt1B1__.RAST.CDS.624. MetaNetX MNXR94200.
- 1-Acyl-sn-glycero-3-phosphoglycerol (n-C16:1) + H2O → Glycerophosphoglycerol + H+ + Hexadecenoate (n-C16:1) in the cytosol. Lysophospholipase L1 (2-acylglycerophosphoglycerol, n-C16:1) (EC 3.1.1.5), encoded by Escherichia_coli_Mt1B1__.RAST.CDS.624. MetaNetX MNXR94201.
- 1-Acyl-sn-glycero-3-phosphoglycerol (n-C18:0) + H2O → Glycerophosphoglycerol + H+ + octadecanoate (n-C18:0) in the cytosol. Lysophospholipase L1 (2-acylglycerophosphoglycerol, n-C18:0) (EC 3.1.1.5), encoded by Escherichia_coli_Mt1B1__.RAST.CDS.624. MetaNetX MNXR94202.
- 1-Acyl-sn-glycero-3-phosphoglycerol (n-C18:1) + H2O → Glycerophosphoglycerol + H+ + octadecenoate (n-C18:1) in the cytosol. Lysophospholipase L1 (2-acylglycerophosphoglycerol, n-C18:1) (EC 3.1.1.5), encoded by Escherichia_coli_Mt1B1__.RAST.CDS.624. MetaNetX MNXR69346.
- 2-dodecanoyl-sn-glycerol 3-phosphate + H2O → laurate + Glycerol 3-phosphate + 2 H+ in the cytosol. Lysophospholipase L2 (2-acylglycerophosphotidate, n-C12:0) (EC 3.1.1.5), encoded by Escherichia_coli_Mt1B1__.RAST.CDS.624. MetaNetX MNXR69347.
- 2-tetradecanoyl-sn-glycerol 3-phosphate + H2O → Glycerol 3-phosphate + 2 H+ + tetradecanoate (n-C14:0) in the cytosol. Lysophospholipase L2 (2-acylglycerophosphotidate, n-C14:0) (EC 3.1.1.5), encoded by Escherichia_coli_Mt1B1__.RAST.CDS.624. MetaNetX MNXR69348.
- 2-tetradec-7-enoyl-sn-glycerol 3-phosphate + H2O → Glycerol 3-phosphate + 2 H+ + tetradecenoate (n-C14:1) in the cytosol. Lysophospholipase L2 (2-acylglycerophosphotidate, n-C14:1) (EC 3.1.1.5), encoded by Escherichia_coli_Mt1B1__.RAST.CDS.624. MetaNetX MNXR69349.
- 2-hexadecanoyl-sn-glycerol 3-phosphate + H2O → Glycerol 3-phosphate + 2 H+ + Hexadecanoate (n-C16:0) in the cytosol. Lysophospholipase L2 (2-acylglycerophosphotidate, n-C16:0) (EC 3.1.1.5), encoded by Escherichia_coli_Mt1B1__.RAST.CDS.624. MetaNetX MNXR83224.
- 2-hexadec-9-enoyl-sn-glycerol 3-phosphate + H2O → Glycerol 3-phosphate + 2 H+ + Hexadecenoate (n-C16:1) in the cytosol. Lysophospholipase L2 (2-acylglycerophosphotidate, n-C16:1) (EC 3.1.1.5), encoded by Escherichia_coli_Mt1B1__.RAST.CDS.624. MetaNetX MNXR80385.
- 2-octadecanoyl-sn-glycerol 3-phosphate + H2O → Glycerol 3-phosphate + 2 H+ + octadecanoate (n-C18:0) in the cytosol. Lysophospholipase L2 (2-acylglycerophosphotidate, n-C18:0) (EC 3.1.1.5), encoded by Escherichia_coli_Mt1B1__.RAST.CDS.624. MetaNetX MNXR83225.
- 2-octadec-11-enoyl-sn-glycerol 3-phosphate + H2O → Glycerol 3-phosphate + 2 H+ + octadecenoate (n-C18:1) in the cytosol. Lysophospholipase L2 (2-acylglycerophosphotidate, n-C18:1) (EC 3.1.1.5), encoded by Escherichia_coli_Mt1B1__.RAST.CDS.624. MetaNetX MNXR69352.
- 2-Acyl-sn-glycero-3-phosphoethanolamine (n-C12:0) + H2O → laurate + sn-Glycero-3-phosphoethanolamine + H+ in the cytosol. Lysophospholipase L2 (2-acylglycerophosphoethanolamine, n-C12:0) (EC 3.1.1.5), encoded by Escherichia_coli_Mt1B1__.RAST.CDS.624. MetaNetX MNXR94217.
- 2-Acyl-sn-glycero-3-phosphoethanolamine (n-C14:0) + H2O → sn-Glycero-3-phosphoethanolamine + H+ + tetradecanoate (n-C14:0) in the cytosol. Lysophospholipase L2 (2-acylglycerophosphoethanolamine, n-C14:0) (EC 3.1.1.5), encoded by Escherichia_coli_Mt1B1__.RAST.CDS.624. MetaNetX MNXR3312.
- 2-Acyl-sn-glycero-3-phosphoethanolamine (n-C14:1) + H2O → sn-Glycero-3-phosphoethanolamine + H+ + tetradecenoate (n-C14:1) in the cytosol. Lysophospholipase L2 (2-acylglycerophosphoethanolamine, n-C14:1) (EC 3.1.1.5), encoded by Escherichia_coli_Mt1B1__.RAST.CDS.624. MetaNetX MNXR94218.
- 2-Acyl-sn-glycero-3-phosphoethanolamine (n-C16:0) + H2O → sn-Glycero-3-phosphoethanolamine + H+ + Hexadecanoate (n-C16:0) in the cytosol. Lysophospholipase L2 (2-acylglycerophosphoethanolamine, n-C16:0) (EC 3.1.1.5), encoded by Escherichia_coli_Mt1B1__.RAST.CDS.624. MetaNetX MNXR69370.
- 2-Acyl-sn-glycero-3-phosphoethanolamine (n-C16:1) + H2O → sn-Glycero-3-phosphoethanolamine + H+ + Hexadecenoate (n-C16:1) in the cytosol. Lysophospholipase L2 (2-acylglycerophosphoethanolamine, n-C16:1) (EC 3.1.1.5), encoded by Escherichia_coli_Mt1B1__.RAST.CDS.624. MetaNetX MNXR94219.
- 2-Acyl-sn-glycero-3-phosphoethanolamine (n-C18:0) + H2O → sn-Glycero-3-phosphoethanolamine + H+ + octadecanoate (n-C18:0) in the cytosol. Lysophospholipase L2 (2-acylglycerophosphoethanolamine, n-C18:0) (EC 3.1.1.5), encoded by Escherichia_coli_Mt1B1__.RAST.CDS.624. MetaNetX MNXR69371.
- 2-Acyl-sn-glycero-3-phosphoethanolamine (n-C18:1) + H2O → sn-Glycero-3-phosphoethanolamine + H+ + octadecenoate (n-C18:1) in the cytosol. Lysophospholipase L2 (2-acylglycerophosphoethanolamine, n-C18:1) (EC 3.1.1.5), encoded by Escherichia_coli_Mt1B1__.RAST.CDS.624. MetaNetX MNXR94220.
- 2-Acyl-sn-glycero-3-phosphoglycerol (n-C12:0) + H2O → laurate + Glycerophosphoglycerol + H+ in the cytosol. Lysophospholipase L2 (2-acylglycerophosphoglycerol, n-C12:0) (EC 3.1.1.5), encoded by Escherichia_coli_Mt1B1__.RAST.CDS.624. MetaNetX MNXR94221.
- 2-Acyl-sn-glycero-3-phosphoglycerol (n-C14:0) + H2O → Glycerophosphoglycerol + H+ + tetradecanoate (n-C14:0) in the cytosol. Lysophospholipase L2 (2-acylglycerophosphoglycerol, n-C14:0) (EC 3.1.1.5), encoded by Escherichia_coli_Mt1B1__.RAST.CDS.624. MetaNetX MNXR94222.
- 2-Acyl-sn-glycero-3-phosphoglycerol (n-C14:1) + H2O → Glycerophosphoglycerol + H+ + tetradecenoate (n-C14:1) in the cytosol. Lysophospholipase L2 (2-acylglycerophosphoglycerol, n-C14:1) (EC 3.1.1.5), encoded by Escherichia_coli_Mt1B1__.RAST.CDS.624. MetaNetX MNXR94223.
- 2-Acyl-sn-glycero-3-phosphoglycerol (n-C16:0) + H2O → Glycerophosphoglycerol + H+ + Hexadecanoate (n-C16:0) in the cytosol. Lysophospholipase L2 (2-acylglycerophosphoglycerol, n-C16:0) (EC 3.1.1.5), encoded by Escherichia_coli_Mt1B1__.RAST.CDS.624. MetaNetX MNXR94224.
- 2-Acyl-sn-glycero-3-phosphoglycerol (n-C16:1) + H2O → Glycerophosphoglycerol + H+ + Hexadecenoate (n-C16:1) in the cytosol. Lysophospholipase L2 (2-acylglycerophosphoglycerol, n-C16:1) (EC 3.1.1.5), encoded by Escherichia_coli_Mt1B1__.RAST.CDS.624. MetaNetX MNXR94225.
- 2-Acyl-sn-glycero-3-phosphoglycerol (n-C18:0) + H2O → Glycerophosphoglycerol + H+ + octadecanoate (n-C18:0) in the cytosol. Lysophospholipase L2 (2-acylglycerophosphoglycerol, n-C18:0) (EC 3.1.1.5), encoded by Escherichia_coli_Mt1B1__.RAST.CDS.624. MetaNetX MNXR94226.
- 2-Acyl-sn-glycero-3-phosphoglycerol (n-C18:1) + H2O → Glycerophosphoglycerol + H+ + octadecenoate (n-C18:1) in the cytosol. Lysophospholipase L2 (2-acylglycerophosphoglycerol, n-C18:1) (EC 3.1.1.5), encoded by Escherichia_coli_Mt1B1__.RAST.CDS.624. MetaNetX MNXR94227.